Gut microbiome atlas model msp_0718: Glutathione metabolism
Organism: unclassified Rhodospirillales (metagenomic species pangenome msp_0718)
7 reactions.
The model file names no subsystems; reactions are grouped by the subsystem or pathway that their identifiers have in BiGG, VMH, KEGG or MetaCyc, so a group may be only a fragment of its pathway.

reaction | equation | compartment | EC | gene rule | PMID
Isocitrate:NADP+ oxidoreductase (decarboxylating) | NADP + Isocitrate -> NADPH + CO2 + 2-Oxoglutarate | cytosol | 1.1.1.42 | - | -
S-adenosylmethioninamine:cadaverine 3-aminopropyltransferase | S-Adenosylmethioninamine + Cadaverine -> H+ + 5-Methylthioadenosine + Aminopropylcadaverine | cytosol | 2.5.1.16 | - | -
glutathione:NADP+ oxidoreductase | NADPH + H+ + Oxidized glutathione -> NADP + 2 GSH | cytosol | 1.6.4.2, 1.8.1.7 | - | -
Glutathione:hydrogen-peroxide oxidoreductase | H2O2 + 2 GSH -> 2 H2O + Oxidized glutathione | cytosol | 1.11.1.9 | - | -
glutathione hydralase (periplasmic) | H2O + GSH <-> L-Glutamate + Cys-Gly | cytosol | 2.3.2.2, 3.4.11.4 | - | -
L-Glutamate:L-cysteine gamma-ligase (ADP-forming) | ATP + L-Glutamate + L-Cysteine -> ADP + Phosphate + H+ + gamma-Glutamylcysteine | cytosol | 6.3.2.2 | - | -
membrane alanyl aminopeptidase | H2O + Cys-Gly <-> Glycine + L-Cysteine | cytosol | 3.4.11.2, 3.4.11.1, 3.4.11.23, 3.4.13.3 | - | -